Pathway: beta-Alanine metabolism - Sphingomonas radiodurans
KEGG pathway srad00410
Organism: Sphingomonas radiodurans (Prokaryotes > Bacteria > Alphaproteobacteria > Sphingomonas)
The steps and any description are KEGG's general ones. This genome's genes are matched to them by orthology.
Class: Metabolism > Metabolism of other amino acids

[Reactions]
* Propenoyl-CoA <=> 3-Hydroxypropionyl-CoA. 3-Hydroxypropionyl-CoA <=> Propenoyl-CoA + H2O (R03045, EC 4.2.1.17). Catalysed by enoyl-CoA hydratase: LLW23_15795.
* 3-Oxopropanoate => Acetyl-CoA. 3-Oxopropanoate + CoA + NAD+ <=> Acetyl-CoA + CO2 + NADH + H+ (R00705, EC 1.2.1.18, 1.2.1.27). Catalysed by malonate-semialdehyde dehydrogenase (acetylating) / methylmalonate-semialdehyde dehydrogenase: LLW23_15775.
* 3-Oxopropanoate => Acetyl-CoA. 3-Oxopropanoate + CoA + NADP+ <=> Acetyl-CoA + CO2 + NADPH + H+ (R00706, EC 1.2.1.18). Catalysed by malonate-semialdehyde dehydrogenase (acetylating) / methylmalonate-semialdehyde dehydrogenase: LLW23_15775.
* beta-Alanine => Pantothenate. ATP + (R)-Pantoate + beta-Alanine <=> AMP + Diphosphate + Pantothenate (R02473, EC 6.3.2.1). Catalysed by pantoate--beta-alanine ligase: panC (LLW23_06215).
* 3-Aminopropanal => beta-Alanine. 3-Aminopropanal + NAD+ + H2O <=> beta-Alanine + NADH + H+ (R00904, EC 1.2.1.3). Catalysed by aldehyde dehydrogenase (NAD+): LLW23_03825.
* 4-Aminobutyraldehyde => 4-Aminobutanoate. 4-Aminobutyraldehyde + NAD+ + H2O <=> 4-Aminobutanoate + NADH + H+ (R02549, EC 1.2.1.3). Catalysed by aldehyde dehydrogenase (NAD+): LLW23_03825.
